Organism: Candidatus Nanopelagicus limnes, genome GCF_002287885.2 (Actinomycetota); 5 of 9 orthologous groups of one pathway present.

- FolE, GTP cyclohydrolase I (COG0302; EC 3.5.4.16): B1s21122_RS06035 (WP_095680165.1, 206 aa)
- FolB, Dihydroneopterin aldolase (COG1539; EC 4.1.2.25): B1s21122_RS06025 (WP_095680167.1, 118 aa)
- FolK, 7,8-dihydro-6-hydroxymethylpterin-pyrophosphokinase (COG0801; EC 2.7.6.3): B1s21122_RS06020 (WP_095680168.1, 151 aa)
- FolP, Dihydropteroate synthase (COG0294; EC 2.5.1.15): B1s21122_RS06030 (WP_095680166.1, 265 aa)
- FolC, Folylpolyglutamate synthase/Dihydrofolate synthase (COG0285; EC 6.3.2.12;EC 6.3.2.17): B1s21122_RS01800 (WP_095680923.1, 448 aa)
Not found in this genome: FolE2 (COG1469), NIF3 (COG0327), PhoA (COG1785), FolA (COG0262)

Pathway or system: Folate biosynthesis.
